L-isoleucine biosynthesis in Hymenobacter roseosalivarius DSM 11622

Class: Amino-acid biosynthesis. Proteins placed by automatic annotation (unreviewed entries).

Sub-pathway: 2-oxobutanoate from L-threonine
Step 1 of 1: threonine ammonia-lyase (EC 4.3.1.19). Genes: ilvA (SAMN00120144_1751, A0A1W1VZN7)
  L-threonine = 2-oxobutanoate + NH4(+) [RHEA:22108]

Sub-pathway: L-isoleucine from 2-oxobutanoate
Step 1 of 4: acetolactate synthase (EC 2.2.1.6). Genes: SAMN00120144_1747 (A0A1W1VZM0), SAMN00120144_1746 (A0A1W1W008)
  2 pyruvate + H(+) = (2S)-2-acetolactate + CO2 [RHEA:25249]
Step 3 of 4: dihydroxy-acid dehydratase (EC 4.2.1.9). Genes: ilvD (SAMN00120144_1745, A0A1W1VZN0)
  (2R,3R)-2,3-dihydroxy-3-methylpentanoate = (S)-3-methyl-2-oxopentanoate + H2O [RHEA:27694]
  (2R)-2,3-dihydroxy-3-methylbutanoate = 3-methyl-2-oxobutanoate + H2O [RHEA:24809]
Step 4 of 4: branched-chain-amino-acid transaminase (EC 2.6.1.42). Genes: ilvE (SAMN00120144_1744, A0A1W1VZC3)
  L-leucine + 2-oxoglutarate = 4-methyl-2-oxopentanoate + L-glutamate [RHEA:18321]
  L-isoleucine + 2-oxoglutarate = (S)-3-methyl-2-oxopentanoate + L-glutamate [RHEA:24801]
  L-valine + 2-oxoglutarate = 3-methyl-2-oxobutanoate + L-glutamate [RHEA:24813]
Step 4 of 4: branched-chain-amino-acid transaminase (EC 2.6.1.42). Genes: SAMN00120144_0354 (A0A1W1VVB8)
  L-valine + 2-oxoglutarate = 3-methyl-2-oxobutanoate + L-glutamate [RHEA:24813]
  L-leucine + 2-oxoglutarate = 4-methyl-2-oxopentanoate + L-glutamate [RHEA:18321]
  L-isoleucine + 2-oxoglutarate = (S)-3-methyl-2-oxopentanoate + L-glutamate [RHEA:24801]

Not placed at a step:
Other members. Genes: SAMN00120144_1749 (A0A1W1VZE7)
